Organism: Petunia axillaris
Source: MapMan bin assignment (PLAZA 5.0)

Genes assigned to this bin (2):
- Peaxi162Scf00047g00440
- Peaxi162Scf00202g02028

MapMan bin: Vesicle trafficking > Golgi-ER retrograde trafficking > protein cargo receptor activities > K/HDEL-signature cargo receptor (ERD2)
Identifier: 22.2.2.4
Parent bin: Vesicle trafficking > Golgi-ER retrograde trafficking > protein cargo receptor activities
